(R)-pantothenate biosynthesis in Lusitaniella coriacea LEGE 07157

Class: Cofactor biosynthesis. Proteins placed by automatic annotation (unreviewed entries).

Sub-pathway: (R)-pantoate from 3-methyl-2-oxobutanoate
Step 1 of 2: 3-methyl-2-oxobutanoate hydroxymethyltransferase (EC 2.1.2.11). Genes: panB (IQ249_14030, A0A8J7DZ05)
  (6R)-5,10-methylene-5,6,7,8-tetrahydrofolate + 3-methyl-2-oxobutanoate + H2O = 2-dehydropantoate + (6S)-5,6,7,8-tetrahydrofolate [RHEA:11824]
Step 2 of 2: 2-dehydropantoate 2-reductase (EC 1.1.1.169). Genes: IQ249_03340 (A0A8J7B813)
  (R)-pantoate + NADP(+) = 2-dehydropantoate + NADPH + H(+) [RHEA:16233]

Sub-pathway: beta-alanine from L-aspartate
Step 1 of 1: aspartate 1-decarboxylase (EC 4.1.1.11). Genes: panD (IQ249_23590, A0A8J7E1K3)
  L-aspartate + H(+) = beta-alanine + CO2 [RHEA:19497]

Sub-pathway: (R)-pantothenate from (R)-pantoate and beta-alanine
Step 1 of 1: pantoate--beta-alanine ligase (AMP-forming) (EC 6.3.2.1); (d)CMP kinase (EC 2.7.4.25). Genes: panC/cmk (IQ249_18280, A0A8J7E1M9)
  (R)-pantoate + beta-alanine + ATP = (R)-pantothenate + AMP + diphosphate + H(+) [RHEA:10912]
  dCMP + ATP = dCDP + ADP [RHEA:25094]
  CMP + ATP = CDP + ADP [RHEA:11600]
